L-valine degradation in Alteromonas confluentis

Class: Amino-acid degradation. Proteins placed by automatic annotation (unreviewed entries).

Member: 3-hydroxyisobutyrate dehydrogenase (EC 1.1.1.31). Genes: BFC18_06005 (A0A1E7ZDW8)
  3-hydroxy-2-methylpropanoate + NAD(+) = 2-methyl-3-oxopropanoate + NADH + H(+) [RHEA:17681]
